A KEGG organism pathway
Organism: Francisella frigiditurris (Prokaryotes > Bacteria > other Gammaproteobacteria > Francisella)
Genes are placed on KEGG's reference pathway by orthology. The organism may not use every step.

[Genes]
- KX01_210: outer membrane efflux family protein [K12340]
- KX01_1069: type I secretion membrane fusion, HlyD family protein [K11003]
- KX01_337: type I secretion membrane fusion, HlyD family protein [K11003]
- hlyB (KX01_1068): alpha-hemolysin translocation ATP-binding protein HlyB [K11004]
- hlyB (KX01_338): alpha-hemolysin translocation ATP-binding protein HlyB [K11004]
- secD (KX01_1218): export membrane protein SecD [K03072]
- secF (KX01_1219): export membrane protein SecF [K03074]
- secE (KX01_664): preprotein translocase, SecE subunit [K03073]
- secG (KX01_341): preprotein translocase, SecG subunit [K03075]
- secY (KX01_155): preprotein translocase, SecY subunit [K03076]
- yajC (KX01_1217): preprotein translocase, YajC subunit [K03210]
- yidC (KX01_242): membrane protein insertase [K03217]
- secA (KX01_1820): preprotein translocase, SecA subunit [K03070; EC 7.4.2.8]
- ftsY (KX01_636): signal recognition particle-docking protein FtsY [K03110]
- secB (KX01_415): protein-export chaperone SecB [K03071]
- secB (KX01_757): protein-export chaperone SecB [K03071]
- ffh (KX01_1252): signal recognition particle protein [K03106; EC 3.6.5.4]

This pathway is Bacterial secretion system - Francisella frigiditurris.
KEGG pathway frc03070
Class: Environmental Information Processing > Membrane transport
